Aromatic Compound degradation in Streptomyces phaeochromogenes NRRL B 1248
Subsystem of EMBL GEMs Streptomyces phaeochromogenes NRRL B 1248, a genome-scale metabolic model of Streptomyces phaeochromogenes NRRL B 1248. It holds 13 reactions and 12 genes.
The model file names no subsystems; reactions are grouped by the subsystem or pathway that their identifiers have in BiGG, VMH, KEGG or MetaCyc, so a group may be only a fragment of its pathway.

1. Benzyl alcohol dehydrogenase (BZALDH), EC 1.1.1.90
   Nicotinamide adenine dinucleotide + Benzyl alcohol ⇌ H+ + Nicotinamide adenine dinucleotide - reduced + Benzaldehyde  (cytosol)
   Genes: WP_055611703.1 or WP_055617292.1

2. Benzaldehyde dehydrogenase (BZDH), EC 1.2.1.29
   H2O + Nicotinamide adenine dinucleotide + Benzaldehyde → 2 H+ + Nicotinamide adenine dinucleotide - reduced + Benzoate  (cytosol)
   Genes: WP_055611316.1 or WP_055616076.1

3. Benzoate CoA ligase (BCOALIG), EC 6.2.1.25
   ATP + Coenzyme A + 4 H+ + Benzoate → AMP + Diphosphate + Benzoyl-CoA  (cytosol)
   Genes: WP_055610415.1

4. Benzoylsuccinyl-CoA thiolase (BSCT)
   Coenzyme A + 4 H+ + O-Succinylbenzoyl-CoA ⇌ Succinyl-CoA + Benzoyl-CoA  (cytosol)
   Genes: WP_055617872.1 and WP_055618719.1

5. Succinyl:benzoate CoA transferase (SUCBZT1)
   4 H+ + Succinyl-CoA + Benzoate ⇌ Succinate + Benzoyl-CoA  (cytosol)

6. Benzylsuccinate CoA-transferase (BZSCT), EC 2.8.3.15
   Succinyl-CoA + Benzylsuccinate ⇌ Succinate + Benzylsuccinyl-CoA  (cytosol)

7. Benzylsuccinyl-CoA dehydrogenase (BZSCD)
   Flavin adenine dinucleotide reduced + E-Phenylitaconyl-CoA → Flavin adenine dinucleotide oxidized + Benzylsuccinyl-CoA  (cytosol)

8. Benzylsuccinate synthase (BZSS), EC 4.1.99.11
   Fumarate + Toluene ⇌ Benzylsuccinate  (cytosol)

9. Phenylitaconyl-CoA hydratase (PICH), EC 4.2.1.-
   H2O + E-Phenylitaconyl-CoA ⇌ (Hydroxymethylphenyl)succinyl-CoA  (cytosol)
   Genes: WP_055617105.1

10. 2-[hydroxy(phenyl)methyl]-succinyl-CoA dehydrogenase (HMPSCD)
   Nicotinamide adenine dinucleotide + (Hydroxymethylphenyl)succinyl-CoA ⇌ H+ + Nicotinamide adenine dinucleotide - reduced + O-Succinylbenzoyl-CoA  (cytosol)

11. VNDH 2 (VNDH_2), EC 1.2.1.64
   H2O + Nicotinamide adenine dinucleotide + 4-Hydroxybenzaldehyde → 4-Hydroxybenzoate + 2 H+ + Nicotinamide adenine dinucleotide - reduced  (cytosol)
   Genes: WP_055611316.1 or WP_055611726.1

12. 4-hydroxybenzoate--coenzyme A ligase (BCOALIG2), EC 6.2.1.27
   4-Hydroxybenzoate + ATP + Coenzyme A → AMP + Diphosphate + 4 hydroxybenoyl CoA  (cytosol)
   Genes: WP_055610415.1

13. 4-hydroxybenzoylCoA reducatse (4HBZR)
   6 H+ + 4 hydroxybenoyl CoA + Ferredoxin (reduced form 4:2) → H2O + Benzoyl-CoA + Ferredoxin (oxidized form 4:2)  (cytosol)
   Genes: WP_055612975.1 and WP_055613022.1 and WP_055618227.1

Genes: WP_055612975.1, WP_055613022.1, WP_055618227.1, WP_055610415.1, WP_055617872.1, WP_055618719.1, WP_055611703.1, WP_055617292.1, WP_055611316.1, WP_055616076.1, WP_055617105.1, WP_055611726.1